# Peroxisome - Liberibacter crescens
KEGG pathway lcc04146
Organism: Liberibacter crescens (Prokaryotes > Bacteria > Alphaproteobacteria > Liberibacter)
The steps and any description are KEGG's general ones. This genome's genes are matched to them by orthology.
Class: Cellular Processes > Transport and catabolism

[Genes]
* B488_07250: Mevalonate kinase [K00869; EC 2.7.1.36]
* B488_04640: Isocitrate dehydrogenase (NADP) [K00031; EC 1.1.1.42]
* B488_02850: Superoxide dismutase (Fe) [K04564; EC 1.15.1.1]
